Cofactor and Prosthetic Group Biosynthesis in Streptomyces niveus SCSIO 3406
Subsystem of EMBL GEMs Streptomyces niveus SCSIO 3406, a genome-scale metabolic model of Streptomyces niveus SCSIO 3406. It holds 131 reactions and 127 genes.
The model file names no subsystems; reactions are grouped by the subsystem or pathway that their identifiers have in BiGG, VMH, KEGG or MetaCyc, so a group may be only a fragment of its pathway.

reaction | equation | compartment | EC | gene rule | PMID
4-amino-4-deoxychorismate synthase | Chorismate + L-Glutamine -> 4-amino-4-deoxychorismate + L-Glutamate | cytosol | 2.6.1.85 | WP_078076193.1 and WP_078078280.1 | -
4-aminobenzoate synthase | 4-amino-4-deoxychorismate -> 4-Aminobenzoate + H+ + Pyruvate | cytosol | 4.1.3.38 | WP_078077450.1 or WP_078078573.1 | -
Dihydropteroate synthase | 4-Aminobenzoate + 6-hydroxymethyl-dihydropterin pyrophosphate -> Dihydropteroate + Diphosphate | cytosol | 2.5.1.15 | WP_078075233.1 or WP_078075780.1 | -
Dihydrofolate synthase | ATP + Dihydropteroate + L-Glutamate -> ADP + 7,8-Dihydrofolate + H+ + Phosphate | cytosol | 6.3.2.17 | WP_078077345.1 | -
Dihydrofolate reductase | 7,8-Dihydrofolate + H+ + Nicotinamide adenine dinucleotide phosphate - reduced <-> Nicotinamide adenine dinucleotide phosphate + 5,6,7,8-Tetrahydrofolate | cytosol | 1.5.1.3 | - | -
1-deoxy-D-xylulose 5-phosphate synthase | Glyceraldehyde 3-phosphate + H+ + Pyruvate -> CO2 + 1-deoxy-D-xylulose 5-phosphate | cytosol | 2.2.1.7 | WP_078074504.1 | -
1-deoxy-D-xylulose reductoisomerase | 1-deoxy-D-xylulose 5-phosphate + H+ + Nicotinamide adenine dinucleotide phosphate - reduced -> 2-C-methyl-D-erythritol 4-phosphate + Nicotinamide adenine dinucleotide phosphate | cytosol | 1.1.1.267 | WP_078074800.1 | -
2-C-methyl-D-erythritol 4-phosphate cytidylyltransferase | 2-C-methyl-D-erythritol 4-phosphate + CTP + H+ -> 4-(cytidine 5'-diphospho)-2-C-methyl-D-erythritol + Diphosphate | cytosol | 2.7.7.60 | WP_078076554.1 or WP_078077379.1 | -
4-(cytidine 5'-diphospho)-2-C-methyl-D-erythritol kinase | 4-(cytidine 5'-diphospho)-2-C-methyl-D-erythritol + ATP -> 2-phospho-4-(cytidine 5'-diphospho)-2-C-methyl-D-erythritol + ADP + H+ | cytosol | 2.7.1.148 | WP_078079716.1 | -
2-C-methyl-D-erythritol 2,4-cyclodiphosphate synthase | 2-phospho-4-(cytidine 5'-diphospho)-2-C-methyl-D-erythritol -> 2-C-methyl-D-erythritol 2,4-cyclodiphosphate + CMP | cytosol | 4.6.1.12 | WP_078076555.1 | -
2C-methyl-D-erythritol 2,4 cyclodiphosphate dehydratase | 2-C-methyl-D-erythritol 2,4-cyclodiphosphate + Nicotinamide adenine dinucleotide - reduced -> 1-hydroxy-2-methyl-2-(E)-butenyl 4-diphosphate + H2O + Nicotinamide adenine dinucleotide | cytosol | - | WP_078074798.1 or WP_078076765.1 | -
1-hydroxy-2-methyl-2-(E)-butenyl 4-diphosphate reductase (dmpp) | H+ + 1-hydroxy-2-methyl-2-(E)-butenyl 4-diphosphate + Nicotinamide adenine dinucleotide - reduced -> Dimethylallyl diphosphate + H2O + Nicotinamide adenine dinucleotide | cytosol | 1.17.1.2 | rpsA [WP_023542473_1] or WP_078079498.1 | -
Dimethylallyltranstransferase | Dimethylallyl diphosphate + Isopentenyl diphosphate -> Geranyl diphosphate + Diphosphate | cytosol | 2.5.1.1 | WP_078074122.1 or WP_078076771.1 | -
Geranyltranstransferase | Geranyl diphosphate + Isopentenyl diphosphate -> Farnesyl diphosphate + Diphosphate | cytosol | 2.5.1.10 | WP_078073667.1 or WP_078075302.1 or WP_078076771.1 | -
Octaprenyl pyrophosphate synthase | Farnesyl diphosphate + 5 Isopentenyl diphosphate -> All-trans-Octaprenyl diphosphate + 5 Diphosphate | cytosol | 2.5.1.90 | WP_078075613.1 | -
1,4-dihydroxy-2-naphthoate octaprenyltransferase | 1,4-Dihydroxy-2-naphthoate + H+ + All-trans-Octaprenyl diphosphate -> 2-Demethylmenaquinol 8 + CO2 + Diphosphate | cytosol | 2.5.1.74 | WP_078075644.1 and WP_078079548.1 | -
S-adenosylmethione:2-demthylmenaquinole methyltransferase (menaquinone 8) | 2-Demethylmenaquinol 8 + S-Adenosyl-L-methionine -> S-Adenosyl-L-homocysteine + H+ + Menaquinol 8 | cytosol | 2.1.1.163 | WP_078074263.1 or WP_078078085.1 or WP_078078529.1 | -
Hydroxybenzoate octaprenyltransferase | 4-Hydroxybenzoate + All-trans-Octaprenyl diphosphate -> 3-Octaprenyl-4-hydroxybenzoate + Diphosphate | cytosol | 2.5.1.39 | WP_078073514.1 | -
Octaprenyl-hydroxybenzoate decarboxylase | 3-Octaprenyl-4-hydroxybenzoate + H+ -> 2-Octaprenylphenol + CO2 | cytosol | 4.1.1.98 | WP_078075645.1 or WP_078079548.1 or (WP_078075645.1 and WP_078079548.1) | -
2-Octaprenylphenol hydroxylase | 2-Octaprenylphenol + 0.5 O2 -> 2-Octaprenyl-6-hydroxyphenol | cytosol | - | - | -
Undecaprenyl diphosphate synthase | Farnesyl diphosphate + 8 Isopentenyl diphosphate -> 8 Diphosphate + Undecaprenyl diphosphate | cytosol | 2.5.1, 2.5.1.31, 2.5.1. | WP_078079315.1 | -
Isopentenyl-diphosphate D-isomerase | Isopentenyl diphosphate <-> Dimethylallyl diphosphate | cytosol | 5.3.3.2 | WP_078074136.1 or WP_078078119.1 | -
1-hydroxy-2-methyl-2-(E)-butenyl 4-diphosphate reductase (ipdp) | H+ + 1-hydroxy-2-methyl-2-(E)-butenyl 4-diphosphate + Nicotinamide adenine dinucleotide - reduced -> H2O + Isopentenyl diphosphate + Nicotinamide adenine dinucleotide | cytosol | 1.17.1.2 | rpsA [WP_023542473_1] or WP_078079498.1 | -
Pyridoxine 5'-phosphate synthase | 1-deoxy-D-xylulose 5-phosphate + Nicotinamide adenine dinucleotide + O-Phospho-4-hydroxy-L-threonine -> CO2 + H+ + 2 H2O + Nicotinamide adenine dinucleotide - reduced + Pyridoxine 5'-phosphate + Phosphate | cytosol | - | - | -
Pyridoxine 5'-phosphate oxidase | O2 + Pyridoxine 5'-phosphate -> Hydrogen peroxide + Pyridoxal 5'-phosphate | cytosol | 1.4.3.5 | WP_078079681.1 or WP_078079686.1 | -
D-alanine transaminase | D-Alanine + Pyridoxal 5'-phosphate -> Pyridoxamine 5'-phosphate + Pyruvate | cytosol | - | WP_078075769.1 | -
Hypothetical enyme | H2O + Pyridoxamine 5'-phosphate -> Phosphate + Pyridoxamine | cytosol | 3.1.3.74 | WP_078077186.1 | -
Pyridoxamine 5'-phosphate oxidase | H2O + O2 + Pyridoxamine 5'-phosphate -> Hydrogen peroxide + Ammonium + Pyridoxal 5'-phosphate | cytosol | 1.4.3.5 | WP_078079681.1 | -
Alanine transaminase | L-Alanine + Pyridoxal 5'-phosphate -> Pyridoxamine 5'-phosphate + Pyruvate | cytosol | - | WP_078075769.1 | -
Pyridoxal 5-phosphate phosphatase | H2O + Pyridoxal 5'-phosphate -> Phosphate + Pyridoxal | cytosol | 3.1.3.74 | WP_078076273.1 or WP_078077186.1 | -
Pyridoxal kinase | ATP + Pyridoxal -> ADP + H+ + Pyridoxal 5'-phosphate | cytosol | 2.7.1.35 | - | -
Pyridoxine 5-phosphate phosphatase | H2O + Pyridoxine 5'-phosphate -> Phosphate + Pyridoxine | cytosol | 3.1.3.74 | WP_078077186.1 | -
Thiazole phosphate synthesis | ATP + L-Cysteine + 1-deoxy-D-xylulose 5-phosphate + L-Tyrosine -> 4-Methyl-5-(2-phosphoethyl)-thiazole + L-Alanine + AMP + CO2 + H+ + H2O + Diphosphate + 4-Hydroxy-benzyl alcohol | cytosol | - | WP_078077764.1 or WP_078077765.1 | -
Thiamine-phosphate diphosphorylase | 2-Methyl-4-amino-5-hydroxymethylpyrimidine diphosphate + 4-Methyl-5-(2-phosphoethyl)-thiazole + H+ -> Diphosphate + Thiamin monophosphate | cytosol | 2.5.1.3 | WP_078074873.1 or WP_078079845.1 | -
Thiamine-phosphate kinase | ATP + Thiamin monophosphate -> ADP + Thiamine diphosphate | cytosol | 2.7.4.16 | WP_078074874.1 | -
Thiamin pyrophosphatase | H2O + Thiamine diphosphate -> H+ + Phosphate + Thiamin monophosphate | cytosol | 3.6.1.15 | WP_078076621.1 | -
Acidphosphatase | 2 H2O + Thiamine diphosphate -> H+ + 2 Phosphate + Thiamin | cytosol | 3.1.3.2 | WP_078077054.1 | -
Thiamine kinase | ATP + Thiamin -> ADP + H+ + Thiamin monophosphate | cytosol | 2.7.1.89 | - | -
Gamma-glutamylcysteine synthetase | ATP + L-Cysteine + L-Glutamate -> ADP + Gamma-L-Glutamyl-L-cysteine + H+ + Phosphate | cytosol | 6.3.2.2 | WP_078073943.1 | -
Glutathione synthetase | ATP + Gamma-L-Glutamyl-L-cysteine + Glycine -> ADP + Reduced glutathione + H+ + Phosphate | cytosol | 6.3.2.3 | - | -
Formaldehyde glutathione ligase (spontaneous) | Formaldehyde + Reduced glutathione <-> Hydroxymethylglutathione | cytosol | 4.4.1.22 | none (spontaneous) | -
Formaldehyde dehydrogenase | Hydroxymethylglutathione + Nicotinamide adenine dinucleotide <-> S-Formylglutathione + H+ + Nicotinamide adenine dinucleotide - reduced | cytosol | 1.1.1, 1.1.1.284 | WP_078079881.1 | -
S-Formylglutathione hydralase | S-Formylglutathione + H2O -> Formate + Reduced glutathione + H+ | cytosol | 3.1.2.12 | WP_078079212.1 | -
Glutathione oxidoreductase | Oxidized glutathione + H+ + Nicotinamide adenine dinucleotide phosphate - reduced <-> 2 Reduced glutathione + Nicotinamide adenine dinucleotide phosphate | cytosol | 1.8.1.7 | - | -
Glutamyl-tRNA synthetase | ATP + L-Glutamate + TRNA (Glu) -> AMP + L-Glutamyl-tRNA(Glu) + Diphosphate | cytosol | 6.1.1.24 | - | -
Glutamyl-tRNA reductase | L-Glutamyl-tRNA(Glu) + H+ + Nicotinamide adenine dinucleotide phosphate - reduced -> L-Glutamate 1-semialdehyde + Nicotinamide adenine dinucleotide phosphate + TRNA (Glu) | cytosol | 1.2.1.70 | WP_078075707.1 | -
Glutamate-1-semialdehyde aminotransferase | L-Glutamate 1-semialdehyde <-> 5-Amino-4-oxopentanoate | cytosol | 5.4.3.8 | WP_078075652.1 | -
Porphobilinogen synthase | 2 5-Amino-4-oxopentanoate -> H+ + 2 H2O + Porphobilinogen | cytosol | 4.2.1.24 | WP_078075704.1 | -
Hydroxymethylbilane synthase | H2O + 4 Porphobilinogen -> Hydroxymethylbilane + 4 Ammonium | cytosol | 4.3.1.8 | WP_078073727.1 or WP_078075706.1 | -
Uroporphyrinogen-III synthase | Hydroxymethylbilane -> H2O + Uroporphyrinogen III | cytosol | 4.2.1.75 | WP_078075705.1 or WP_078077090.1 | -
Uroporphyrinogen methyltransferase | 2 S-Adenosyl-L-methionine + Uroporphyrinogen III -> 2 S-Adenosyl-L-homocysteine + Dihydrosirohydrochlorin + H+ | cytosol | 2.1.1.107 | WP_078078275.1 | -
Sirohydrochlorin dehydrogenase (NAD) | Dihydrosirohydrochlorin + Nicotinamide adenine dinucleotide -> H+ + Nicotinamide adenine dinucleotide - reduced + Sirohydrochlorin | cytosol | 1.3.1.76 | WP_078078275.1 | -
Sirohydrochlorin ferrochelatase | Fe2+ + Sirohydrochlorin -> 3 H+ + Siroheme | cytosol | 4.99.1.4 | WP_078078275.1 | -
SHCHD3 | Dihydrosirohydrochlorin + Nicotinamide adenine dinucleotide -> H+ + Nicotinamide adenine dinucleotide - reduced + Sirohydrochlorin 2 | cytosol | - | WP_078078275.1 | -
Uroporphyrinogen decarboxylase (uroporphyrinogen III) | 4 H+ + Uroporphyrinogen III -> 4 CO2 + Coproporphyrinogen III | cytosol | 4.1.1.37 | WP_078074496.1 | -
Coproporphyrinogen oxidase (O2 required) | Coproporphyrinogen III + 2 H+ + O2 -> 2 CO2 + 2 H2O + Protoporphyrinogen IX | cytosol | 1.3.3.3 | WP_078074114.1 or WP_078077408.1 | -
Protoporphyrinogen oxidase (aerobic) | 1.5 O2 + Protoporphyrinogen IX -> 3 H2O + Protoporphyrin | cytosol | 1.3.3.4 | WP_078074149.1 or WP_078074493.1 or WP_078076761.1 | -
Ferrochelatase | Fe2+ + Protoporphyrin -> 2 H+ + Protoheme | cytosol | 4.99.1.1 | WP_078074658.1 | -
Oxygen Independent coproporphyrinogen-III oxidase | 2 S-Adenosyl-L-methionine + Coproporphyrinogen III -> 2 CO2 + 2 5'-Deoxyadenosine + 2 L-Methionine + Protoporphyrinogen IX | cytosol | 1.3.99.22 | WP_078074114.1 | -
5'-deoxyadenosine nuclosidase | 5'-Deoxyadenosine + H2O -> 5'-deoxyribose + Adenine | cytosol | - | - | -
O-Phospho-4-hydroxy-L-threonine:2-oxoglutarate aminotransferase | L-Glutamate + 2-Oxo-3-hydroxy-4-phosphobutanoate <-> 2-Oxoglutarate + O-Phospho-4-hydroxy-L-threonine | cytosol | 2.6.1.52 | WP_078076649.1 | -
4-Hydroxy-L-threonine synthase | H2O + O-Phospho-4-hydroxy-L-threonine -> 4-Hydroxy-L-threonine + Phosphate | cytosol | 4.2.3.1 | WP_078075079.1 | -
4-Hydroxy-L-threonine kinase | 4-Hydroxy-L-threonine + ATP -> ADP + H+ + O-Phospho-4-hydroxy-L-threonine | cytosol | 2.7.1 | - | -
S-adenosylmethione:2-demethylmenaquinone methyltransferase | 2-Demethylmenaquinone 8 + S-Adenosyl-L-methionine -> S-Adenosyl-L-homocysteine + H+ + Menaquinone 8 | cytosol | - | WP_078078085.1 or WP_078078146.1 | -
4-amino-2-methyl-5-phosphomethylpyrimidine synthetase | 5-amino-1-(5-phospho-D-ribosyl)imidazole + H2O -> 4-Amino-2-methyl-5-phosphomethylpyrimidine + 2 Formate + 4 H+ | cytosol | - | WP_078076255.1 | -
Phosphomethylpyrimidine kinase | 4-Amino-2-methyl-5-phosphomethylpyrimidine + ATP -> 2-Methyl-4-amino-5-hydroxymethylpyrimidine diphosphate + ADP | cytosol | 2.7.4.7 | WP_078074873.1 | -
2-Methyl-4-amino-5-hydroxymethylpyrimidine diphosphatase | 2-Methyl-4-amino-5-hydroxymethylpyrimidine diphosphate + H2O -> 4-Amino-2-methyl-5-phosphomethylpyrimidine + H+ + Phosphate | cytosol | - | WP_078076621.1 | -
4-amino-2-methyl-5-phosphomethylpyrimidine synthetase | 5-amino-1-(5-phospho-D-ribosyl)imidazole + H2O + Nicotinamide adenine dinucleotide -> 4-Amino-2-methyl-5-phosphomethylpyrimidine + 2 Formate + 3 H+ + Nicotinamide adenine dinucleotide - reduced | cytosol | - | WP_078076255.1 | -
Aspartate 1-decarboxylase | L-Aspartate + H+ -> Beta-Alanine + CO2 | cytosol | 4.1.1.15 | WP_078079604.1 | -
Pantothenate synthase | Beta-Alanine + ATP + (R)-Pantoate -> AMP + H+ + (R)-Pantothenate + Diphosphate | cytosol | 6.3.2.1 | WP_078075767.1 or WP_078078055.1 | -
Pantothenate kinase | ATP + (R)-Pantothenate -> D-4'-Phosphopantothenate + ADP + H+ | cytosol | 2.7.1.33 | WP_078075528.1 or WP_078075763.1 | -
Phosphopantothenate-cysteine ligase | D-4'-Phosphopantothenate + CTP + L-Cysteine -> N-((R)-4-Phosphopantothenoyl)-L-cysteine + CMP + H+ + Diphosphate | cytosol | 6.3.2.5 | WP_078077688.1 or WP_078078337.1 or WP_078079760.1 | -
Phosphopantothenoylcysteine decarboxylase | N-((R)-4-Phosphopantothenoyl)-L-cysteine + H+ -> CO2 + Pantetheine 4'-phosphate | cytosol | 4.1.1.36 | WP_078077688.1 or WP_078078337.1 or WP_078079760.1 | -
Pantetheine-phosphate adenylyltransferase | ATP + H+ + Pantetheine 4'-phosphate -> Dephospho-CoA + Diphosphate | cytosol | 2.7.7.3 | WP_078074868.1 | -
Dephospho-CoA kinase | ATP + Dephospho-CoA -> ADP + Coenzyme A + H+ | cytosol | 2.7.1.24 | WP_078077876.1 | -
L-aspartate oxidase | L-Aspartate + Fumarate -> H+ + Iminoaspartate + Succinate | cytosol | 1.5.99 | WP_078079558.1 | -
Quinolinate synthase | Dihydroxyacetone phosphate + Iminoaspartate -> 2 H2O + Phosphate + Quinolinate | cytosol | 2.5.1.72 | WP_078079838.1 | -
Nicotinate-nucleotide diphosphorylase (carboxylating) | 2 H+ + 5-Phospho-alpha-D-ribose 1-diphosphate + Quinolinate -> CO2 + Nicotinate D-ribonucleotide + Diphosphate | cytosol | 2.4.2.19 | WP_078075765.1 | -
Biotin synthase | Dethiobiotin + 2 Sulfur <-> Biotin + Hydrogen sulfide | cytosol | 2.8.1.6 | WP_078078532.1 | -
Cobinamide adenyltransferase | ATP + Cobinamide + H+ <-> Adenosyl cobinamide + Inorganic triphosphate | cytosol | 2.5.1.17 | WP_078077968.1 | -
Cob(I)alamin adenosyltransferase | ATP + Cob(I)alamin + H+ <-> Adenosylcobalamin + Inorganic triphosphate | cytosol | 2.5.1.17 | WP_078077968.1 | -
Cobinamide adenyltransferase | ATP + Cobinamide + H2O -> Adenosyl cobinamide + Phosphate + Diphosphate | cytosol | - | - | -
Cob(I)alamin adenosyltransferase | ATP + Cob(I)alamin + H2O -> Adenosylcobalamin + Phosphate + Diphosphate | cytosol | 2.5.1.17 | - | -
3,4-Dihydroxy-2-butanone-4-phosphate synthase | D-Ribulose 5-phosphate -> 3,4-dihydroxy-2-butanone 4-phosphate + Formate + H+ | cytosol | 4.1.99.12 | WP_078078370.1 | -
Riboflavin synthase | 4-(1-D-Ribitylamino)-5-aminouracil + 3,4-dihydroxy-2-butanone 4-phosphate -> 6,7-Dimethyl-8-(1-D-ribityl)lumazine + 2 H2O + Phosphate | cytosol | 2.5.1.78 | WP_078078369.1 and WP_078078371.1 | -
Riboflavin synthase | 2 6,7-Dimethyl-8-(1-D-ribityl)lumazine -> 4-(1-D-Ribitylamino)-5-aminouracil + Riboflavin | cytosol | 2.5.1.9 | WP_078078369.1 and WP_078078371.1 | -
Riboflavin kinase | ATP + Riboflavin -> ADP + FMN + H+ | cytosol | 2.7.1.26 | WP_078074784.1 or WP_078078153.1 | -
FMN adenylyltransferase | ATP + FMN + H+ -> Flavin adenine dinucleotide oxidized + Diphosphate | cytosol | 2.7.7.2 | WP_078074784.1 | -
FMN reductase | FMN + H+ + Nicotinamide adenine dinucleotide - reduced -> Reduced FMN + Nicotinamide adenine dinucleotide | cytosol | 1.5.1.42 | WP_078079108.1 or WP_078079123.1 or WP_078079283.1 | -
FMN reductase | FMN + H+ + Nicotinamide adenine dinucleotide phosphate - reduced -> Reduced FMN + Nicotinamide adenine dinucleotide phosphate | cytosol | 1.5.1.39 | WP_078079123.1 or WP_078079283.1 | -
Erythrose 4-phosphate dehydrogenase | D-Erythrose 4-phosphate + H2O + Nicotinamide adenine dinucleotide <-> 4-Phospho-D-erythronate + 2 H+ + Nicotinamide adenine dinucleotide - reduced | cytosol | 1.2.1.72 | WP_078078576.1 | -
Erythronate 4-phosphate (4per) dehydrogenase | 4-Phospho-D-erythronate + Nicotinamide adenine dinucleotide <-> H+ + Nicotinamide adenine dinucleotide - reduced + 2-Oxo-3-hydroxy-4-phosphobutanoate | cytosol | 1.1.1.290 | - | -
FAD reductase | Flavin adenine dinucleotide oxidized + H+ + Nicotinamide adenine dinucleotide - reduced -> Flavin adenine dinucleotide reduced + Nicotinamide adenine dinucleotide | cytosol | 1.5.1.45 | WP_078079072.1 | -
GTP cyclohydrolase I | GTP + H2O -> 2-Amino-4-hydroxy-6-(erythro-1,2,3-trihydroxypropyl)dihydropteridine triphosphate + Formate + H+ | cytosol | 3.5.4.16 | WP_078075784.1 | -
Dihydroneopterin triphosphate pyrophosphatase | 2-Amino-4-hydroxy-6-(erythro-1,2,3-trihydroxypropyl)dihydropteridine triphosphate + H2O -> Dihydroneopterin monophosphate + H+ + Diphosphate | cytosol | 3.6.1.67 | WP_078074297.1 or WP_078074695.1 or WP_078079633.1 | -
Dihydroneopterin monophosphate dephosphorylase | Dihydroneopterin monophosphate + H2O -> Dihydroneopterin + Phosphate | cytosol | 3.6.1.- | WP_078074695.1 or WP_078075852.1 | -
Dihydroneopterin aldolase reversible | Dihydroneopterin <-> 6-hydroxymethyl dihydropterin + Glycolaldehyde | cytosol | 4.1.2.25 | WP_078075781.1 | -
6-hydroxymethyl-dihydropterin pyrophosphokinase | 6-hydroxymethyl dihydropterin + ATP -> 6-hydroxymethyl-dihydropterin pyrophosphate + AMP + H+ | cytosol | 2.7.6.3 | WP_078075782.1 | -
GTP cyclohydrolase II (25drapp) | GTP + 3 H2O -> 2,5-Diamino-6-(ribosylamino)-4-(3H)-pyrimidinone 5'-phosphate + Formate + 2 H+ + Diphosphate | cytosol | 3.5.4.25 | - | -
Diaminohydroxyphosphoribosylaminopryrimidine deaminase (25drapp) | 2,5-Diamino-6-(ribosylamino)-4-(3H)-pyrimidinone 5'-phosphate + H+ + H2O -> 5-Amino-6-(5'-phosphoribosylamino)uracil + Ammonium | cytosol | 3.5.4.26 | WP_078079903.1 | -
5-amino-6-(5-phosphoribosylamino)uracil reductase | 5-Amino-6-(5'-phosphoribosylamino)uracil + H+ + Nicotinamide adenine dinucleotide phosphate - reduced -> 5-Amino-6-(5'-phosphoribitylamino)uracil + Nicotinamide adenine dinucleotide phosphate | cytosol | 1.1.1.193 | WP_078074481.1 or WP_078079903.1 | -
Pyrimidine phosphatase | 5-Amino-6-(5'-phosphoribitylamino)uracil + H2O -> 4-(1-D-Ribitylamino)-5-aminouracil + Phosphate | cytosol | 3.1.3.- | - | -
GTP diphosphokinase | ATP + GTP -> AMP + Guanosine 3'-diphosphate 5'-triphosphate + H+ | cytosol | 2.7.6.5 | WP_078078309.1 | -
Guanosine 3'-diphosphate 5'-triphosphate 3'-diphosphatase | Guanosine 3'-diphosphate 5'-triphosphate + H2O -> GTP + Diphosphate | cytosol | 3.1.7.2 | WP_078076949.1 | -
Guanosine-5'-triphosphate,3'-diphosphate diphosphatase | Guanosine 3'-diphosphate 5'-triphosphate + H2O -> H+ + Phosphate + Guanosine 3',5'-bis(diphosphate) | cytosol | 3.6.1.40 | - | -
Guanosine-3',5'-bis(diphosphate) 3'-diphosphatase | H2O + Guanosine 3',5'-bis(diphosphate) -> GDP + Diphosphate | cytosol | 3.1.7.2 | WP_078076949.1 or WP_078077337.1 | -
Hydroxymethylpyrimidine kinase (ATP) | 4-Amino-5-hydroxymethyl-2-methylpyrimidine + ATP -> 4-Amino-2-methyl-5-phosphomethylpyrimidine + ADP + H+ | cytosol | 2.7.1.49 | WP_078074873.1 | -
Isochorismate synthase | Chorismate <-> Isochorismate | cytosol | 5.4.4.2 | - | -
Isochorismatase | H2O + Isochorismate -> 2,3-Dihydro-2,3-dihydroxybenzoate + Pyruvate | cytosol | 3.3.2.1 | WP_078074317.1 | -
2,3-dihydro-2,3-dihydroxybenzoate dehydrogenase | 2,3-Dihydro-2,3-dihydroxybenzoate + Nicotinamide adenine dinucleotide <-> 2,3-Dihydroxybenzoate + H+ + Nicotinamide adenine dinucleotide - reduced | cytosol | 1.3.1.28 | WP_078073488.1 or WP_078074940.1 or WP_078078901.1 | -
2,3-dihydroxybenzoate adenylate synthase | 2,3-Dihydroxybenzoate + ATP + H+ -> (2,3-Dihydroxybenzoyl)adenylate + Diphosphate | cytosol | 2.7.7.58 | - | -
Enterochelin synthase | 3 (2,3-Dihydroxybenzoyl)adenylate + 3 L-seryl-AMP -> 6 AMP + Enterochelin + 9 H+ | cytosol | - | WP_078077210.1 | -
Lipoyl(octanoyl) transferase | H+ + Octanoyl-ACP (n-C8:0ACP) -> Acyl carrier protein + Octanoate (protein bound) | cytosol | - | WP_078077702.1 | -
Lipoate synthase | [4Fe-4S] iron-sulfur cluster + 2 S-Adenosyl-L-methionine + H+ + Nicotinamide adenine dinucleotide + Octanoate (protein bound) -> [2Fe-2S] iron-sulfur cluster + 2 5'-Deoxyadenosine + 2 Fe2+ + Lipoate (protein bound) + 2 L-Methionine + Nicotinamide adenine dinucleotide - reduced | cytosol | - | WP_078079834.1 | -
Biotin synthase | [2Fe-2S] iron-sulfur cluster + S-Adenosyl-L-methionine + Dethiobiotin -> [2Fe-1S] desulfurated iron-sulfur cluster + Biotin + 5'-Deoxyadenosine + H+ + L-Methionine | cytosol | - | - | -
ISC [2Fe-2S] regeneration | [2Fe-1S] desulfurated iron-sulfur cluster + IscS with bound sulfur + IscU scaffold protein -> 4 H+ + IscS sulfur acceptor protein + IscU with bound [2Fe-2S] cluster | cytosol | - | (WP_078074947.1 and WP_078077927.1) or (WP_078077730.1 and WP_078077927.1) | -
ISC Cysteine desulfuration | L-Cysteine + IscS sulfur acceptor protein -> L-Alanine + IscS with bound sulfur | cytosol | - | WP_078074947.1 or WP_078077730.1 | -
ISC [2Fe-2S] Synthesis II | Flavin adenine dinucleotide reduced + 2 Fe2+ + 2 IscS with bound sulfur + IscU with bound [2Fe-2S] cluster -> Flavin adenine dinucleotide oxidized + 6 H+ + 2 IscS sulfur acceptor protein + IscU with two bound [2Fe-2S] clusters | cytosol | - | WP_078074947.1 and WP_078077927.1 | -
ISC [4Fe-4S] Reduction | Flavin adenine dinucleotide reduced + 2 H+ + IscU with two bound [2Fe-2S] clusters -> Flavin adenine dinucleotide oxidized + IscU with bound [4Fe-4S] cluster | cytosol | - | WP_078077927.1 or (WP_078074947.1 and WP_078077927.1) | -
ISC [4Fe-4S] Transfer | 4 H+ + IscU with bound [4Fe-4S] cluster -> [4Fe-4S] iron-sulfur cluster + IscU scaffold protein | cytosol | - | (WP_078074947.1 and WP_078077927.1) or (WP_078077727.1 and WP_078077927.1) | -
ISC [2Fe-2S] Transfer | 4 H+ + IscU with bound [2Fe-2S] cluster -> [2Fe-2S] iron-sulfur cluster + IscU scaffold protein | cytosol | - | (WP_078074947.1 and WP_078077927.1) or (WP_078077727.1 and WP_078077927.1) | -
3-methyl-2-oxobutanoate hydroxymethyltransferase | 3-Methyl-2-oxobutanoate + H2O + 5,10-Methylenetetrahydrofolate -> 2-Dehydropantoate + 5,6,7,8-Tetrahydrofolate | cytosol | 2.1.2.11 | WP_078077624.1 | -
2-dehydropantoate 2-reductase | 2-Dehydropantoate + H+ + Nicotinamide adenine dinucleotide phosphate - reduced -> Nicotinamide adenine dinucleotide phosphate + (R)-Pantoate | cytosol | 1.1.1.169 | WP_078074235.1 or WP_078074921.1 | -
NAD diphosphatase | H2O + Nicotinamide adenine dinucleotide -> AMP + 2 H+ + NMN | cytosol | 3.6.1.9 | WP_078075196.1 or WP_078079453.1 | -
Nicotinamide-nucleotide adenylyltransferase | ATP + H+ + NMN -> Nicotinamide adenine dinucleotide + Diphosphate | cytosol | 2.7.7.18 | WP_078075560.1 or WP_078078048.1 | -
NAD kinase | ATP + Nicotinamide adenine dinucleotide -> ADP + H+ + Nicotinamide adenine dinucleotide phosphate | cytosol | 2.7.1.23 | WP_078078036.1 | -
NAD nucleosidase | H2O + Nicotinamide adenine dinucleotide -> ADPribose + H+ + Nicotinamide | cytosol | 3.5.1.- | - | -
Nicotinamidase | H2O + Nicotinamide -> Nicotinate + Ammonium | cytosol | 3.5.1.19 | WP_078076330.1 or WP_078077120.1 | -
NAD synthase (nh3) | ATP + Deamino-NAD+ + Ammonium -> AMP + H+ + Nicotinamide adenine dinucleotide + Diphosphate | cytosol | 6.3.1.5 | WP_078077628.1 | -
Ribosylnicotinamide kinase | ATP + N Ribosylnicotinamide C11H15N2O5 -> ADP + H+ + NMN | cytosol | 2.7.1.22 | WP_078078048.1 | -
(L-seryl)adenylate synthase | ATP + H+ + L-Serine <-> Diphosphate + L-seryl-AMP | cytosol | - | WP_078073395.1 or WP_078078215.1 | -